Organism: Selaginella moellendorffii
Source: MapMan bin assignment (PLAZA 5.0)

Genes assigned to this bin (1):
- SMO347G0440

MapMan bin: RNA biosynthesis > RNA polymerase II-dependent transcription > transcription termination > R-loop removal > type-1A topoisomerase (TOP3b)
Identifier: 15.3.6.2.3
Parent bin: RNA biosynthesis > RNA polymerase II-dependent transcription > transcription termination > R-loop removal
